D-gluconate degradation in Smittium angustum

Class: Carbohydrate acid metabolism. Proteins placed by automatic annotation (unreviewed entries).

Member: gluconokinase (EC 2.7.1.12). Genes: BB558_000882 (A0A2U1JD12)
  D-gluconate + ATP = 6-phospho-D-gluconate + ADP + H(+) [RHEA:19433]
